Protoheme biosynthesis in Fukomys damarensis

Class: Porphyrin-containing compound metabolism. Proteins placed by automatic annotation (unreviewed entries).

Sub-pathway: protoheme from protoporphyrin-IX
Step 1 of 1: protoporphyrin ferrochelatase (EC 4.98.1.1). Genes: H920_10043 (A0A091DE57)
  heme b + 2 H(+) = protoporphyrin IX + Fe(2+) [RHEA:22584]
